L-methionine biosynthesis via de novo pathway in Cryptococcus amylolentus CBS 6039

Class: Amino-acid biosynthesis. Proteins placed by automatic annotation (unreviewed entries).

Sub-pathway: L-homoserine from L-aspartate
Step 2 of 3: aspartate-semialdehyde dehydrogenase (EC 1.2.1.11). Genes: L202_02445 (A0A1E3I1D3)
  L-aspartate 4-semialdehyde + phosphate + NADP(+) = 4-phospho-L-aspartate + NADPH + H(+) [RHEA:24284]
Step 3 of 3: homoserine dehydrogenase (EC 1.1.1.3). Genes: L202_03474 (A0A1E3HT17)
  L-homoserine + NADP(+) = L-aspartate 4-semialdehyde + NADPH + H(+) [RHEA:15761]

Not placed at a step:
Other members. Genes: L202_05906 (A0A1E3HHU7)
